Organism: Lupinus albus
Source: MapMan bin assignment (PLAZA 5.0)

Genes assigned to this bin (4):
Lalb_Chr06g0166911 Lalb_Chr18g0046671 Lalb_Chr18g0046681 Lalb_Chr18g0046691

MapMan bin: Chromatin organisation > nucleosome remodeling > INO80 chromatin remodeling complex > component IES2
Identifier: 12.4.3.5
Parent bin: Chromatin organisation > nucleosome remodeling > INO80 chromatin remodeling complex
